Organism: Amphibacillus marinus. Proteins placed by automatic annotation (unreviewed entries).

Sub-pathway: IMP from hypoxanthine
Step 1 of 1: hypoxanthine phosphoribosyltransferase (EC 2.4.2.8). Genes: SAMN04488134_11714 (A0A1H8TK57)
  GMP + diphosphate = guanine + 5-phospho-alpha-D-ribose 1-diphosphate [RHEA:25424]
  IMP + diphosphate = hypoxanthine + 5-phospho-alpha-D-ribose 1-diphosphate [RHEA:17973]

Pathway: IMP biosynthesis via salvage pathway (purine metabolism) in Amphibacillus marinus.
